IMP biosynthesis via salvage pathway in Mycoplasmopsis californica

Class: Purine metabolism. Proteins placed by automatic annotation (unreviewed entries).

Sub-pathway: IMP from hypoxanthine
Step 1 of 1: hypoxanthine phosphoribosyltransferase (EC 2.4.2.8). Genes: hpt (MCFN_02770, A0A059XWR8)
  IMP + diphosphate = hypoxanthine + 5-phospho-alpha-D-ribose 1-diphosphate [RHEA:17973]
  GMP + diphosphate = guanine + 5-phospho-alpha-D-ribose 1-diphosphate [RHEA:25424]
